Thiamine diphosphate biosynthesis in Acidocella aromatica

Class: Cofactor biosynthesis. Proteins placed by automatic annotation (unreviewed entries).

Sub-pathway: thiamine phosphate from 4-amino-2-methyl-5-diphosphomethylpyrimidine and 4-methyl-5-(2-phosphoethyl)-thiazole
Step 1 of 1: thiamine phosphate synthase (EC 2.5.1.3). Genes: thiE (HNP71_002618, A0A840VF75)
  2-[(2R,5Z)-2-carboxy-4-methylthiazol-5(2H)-ylidene]ethyl phosphate + 4-amino-2-methyl-5-(diphosphooxymethyl)pyrimidine + 2 H(+) = thiamine phosphate + CO2 + diphosphate [RHEA:47844]
  4-methyl-5-(2-phosphooxyethyl)-thiazole + 4-amino-2-methyl-5-(diphosphooxymethyl)pyrimidine + H(+) = thiamine phosphate + diphosphate [RHEA:22328]
  2-(2-carboxy-4-methylthiazol-5-yl)ethyl phosphate + 4-amino-2-methyl-5-(diphosphooxymethyl)pyrimidine + 2 H(+) = thiamine phosphate + CO2 + diphosphate [RHEA:47848]

Sub-pathway: thiamine diphosphate from thiamine phosphate
Step 1 of 1: thiamine-phosphate kinase (EC 2.7.4.16). Genes: thiL (HNP71_000803, A0A840VH89)
  thiamine phosphate + ATP = thiamine diphosphate + ADP [RHEA:15913]

Not placed at a step:
Member: phosphomethylpyrimidine synthase (EC 4.1.99.17). Genes: thiC (HNP71_001370, A0A840VS88)
  5-amino-1-(5-phospho-beta-D-ribosyl)imidazole + S-adenosyl-L-methionine = 4-amino-2-methyl-5-(phosphooxymethyl)pyrimidine + CO + 5'-deoxyadenosine + formate + L-methionine + 3 H(+) [RHEA:24840]
Member: thiazole synthase (EC 2.8.1.10). Genes: thiG (HNP71_000964, A0A840VAB9)
  [ThiS sulfur-carrier protein]-C-terminal-Gly-aminoethanethioate + 2-iminoacetate + 1-deoxy-D-xylulose 5-phosphate = [ThiS sulfur-carrier protein]-C-terminal Gly-Gly + 2-[(2R,5Z)-2-carboxy-4-methylthiazol-5(2H)-ylidene]ethyl phosphate + 2 H2O + H(+) [RHEA:26297]
Other members. Genes: HNP71_002343 (A0A840VDZ0)
